IMP biosynthesis via de novo pathway in Thermobaculum terrenum ATCC BAA-798

Class: Purine metabolism. Proteins placed by automatic annotation (unreviewed entries).

Sub-pathway: IMP from 5-formamido-1-(5-phospho-D-ribosyl)imidazole-4-carboxamide
Step 1 of 1: IMP cyclohydrolase (EC 3.5.4.10); phosphoribosylaminoimidazolecarboxamide formyltransferase (EC 2.1.2.3). Genes: purH (Tter_1406, D1CBZ7)
  IMP + H2O = 5-formamido-1-(5-phospho-D-ribosyl)imidazole-4-carboxamide [RHEA:18445]
  (6R)-10-formyltetrahydrofolate + 5-amino-1-(5-phospho-beta-D-ribosyl)imidazole-4-carboxamide = 5-formamido-1-(5-phospho-D-ribosyl)imidazole-4-carboxamide + (6S)-5,6,7,8-tetrahydrofolate [RHEA:22192]

Sub-pathway: N(1)-(5-phospho-D-ribosyl)glycinamide from 5-phospho-alpha-D-ribose 1-diphosphate
Step 1 of 2: amidophosphoribosyltransferase (EC 2.4.2.14). Genes: purF (Tter_1191, D1CBD4)
  5-phospho-beta-D-ribosylamine + L-glutamate + diphosphate = 5-phospho-alpha-D-ribose 1-diphosphate + L-glutamine + H2O [RHEA:14905]
Step 2 of 2: phosphoribosylamine--glycine ligase (EC 6.3.4.13). Genes: purD (Tter_0960, D1CG21)
  5-phospho-beta-D-ribosylamine + glycine + ATP = N(1)-(5-phospho-beta-D-ribosyl)glycinamide + ADP + phosphate + H(+) [RHEA:17453]

Sub-pathway: N(2)-formyl-N(1)-(5-phospho-D-ribosyl)glycinamide from N(1)-(5-phospho-D-ribosyl)glycinamide (10-formyl THF route)
Step 1 of 1: phosphoribosylglycinamide formyltransferase 1 (EC 2.1.2.2). Genes: purN (Tter_1407, D1CBZ8)
  N(1)-(5-phospho-beta-D-ribosyl)glycinamide + (6R)-10-formyltetrahydrofolate = N(2)-formyl-N(1)-(5-phospho-beta-D-ribosyl)glycinamide + (6S)-5,6,7,8-tetrahydrofolate + H(+) [RHEA:15053]

Sub-pathway: 5-amino-1-(5-phospho-D-ribosyl)imidazole from N(2)-formyl-N(1)-(5-phospho-D-ribosyl)glycinamide
Step 1 of 2: phosphoribosylformylglycinamidine synthase (EC 6.3.5.3). Genes: purS (Tter_1013, D1CG73), purL (Tter_1015, D1CG75)
  N(2)-formyl-N(1)-(5-phospho-beta-D-ribosyl)glycinamide + L-glutamine + ATP + H2O = 2-formamido-N(1)-(5-O-phospho-beta-D-ribosyl)acetamidine + L-glutamate + ADP + phosphate + H(+) [RHEA:17129]
Step 1 of 2: phosphoribosylformylglycinamidine synthase (EC 6.3.5.3); glutaminase (EC 3.5.1.2). Genes: purQ (Tter_1014, D1CG74)
  N(2)-formyl-N(1)-(5-phospho-beta-D-ribosyl)glycinamide + L-glutamine + ATP + H2O = 2-formamido-N(1)-(5-O-phospho-beta-D-ribosyl)acetamidine + L-glutamate + ADP + phosphate + H(+) [RHEA:17129]
  L-glutamine + H2O = L-glutamate + NH4(+) [RHEA:15889]
Step 2 of 2: phosphoribosylformylglycinamidine cyclo-ligase (EC 6.3.3.1). Genes: Tter_2640 (D1CIF7)
  2-formamido-N(1)-(5-O-phospho-beta-D-ribosyl)acetamidine + ATP = 5-amino-1-(5-phospho-beta-D-ribosyl)imidazole + ADP + phosphate + H(+) [RHEA:23032]

Sub-pathway: 5-amino-1-(5-phospho-D-ribosyl)imidazole-4-carboxylate from 5-amino-1-(5-phospho-D-ribosyl)imidazole (N5-CAIR route)
Step 2 of 2: 5-(carboxyamino)imidazole ribonucleotide mutase (EC 5.4.99.18). Genes: purE (Tter_1405, D1CBZ6)
  5-carboxyamino-1-(5-phospho-D-ribosyl)imidazole + H(+) = 5-amino-1-(5-phospho-D-ribosyl)imidazole-4-carboxylate [RHEA:13193]

Sub-pathway: 5-amino-1-(5-phospho-D-ribosyl)imidazole-4-carboxamide from 5-amino-1-(5-phospho-D-ribosyl)imidazole-4-carboxylate
Step 1 of 2: phosphoribosylaminoimidazolesuccinocarboxamide synthase (EC 6.3.2.6). Genes: purC (Tter_1012, D1CG72)
  5-amino-1-(5-phospho-D-ribosyl)imidazole-4-carboxylate + L-aspartate + ATP = (2S)-2-[5-amino-1-(5-phospho-beta-D-ribosyl)imidazole-4-carboxamido]succinate + ADP + phosphate + 2 H(+) [RHEA:22628]
Step 2 of 2: adenylosuccinate lyase (EC 4.3.2.2). Genes: Tter_1011 (D1CG71)
  (2S)-2-[5-amino-1-(5-phospho-beta-D-ribosyl)imidazole-4-carboxamido]succinate = 5-amino-1-(5-phospho-beta-D-ribosyl)imidazole-4-carboxamide + fumarate [RHEA:23920]
  N(6)-(1,2-dicarboxyethyl)-AMP = fumarate + AMP [RHEA:16853]

Sub-pathway: formate from 10-formyl-5,6,7,8-tetrahydrofolate
Step 1 of 1: formyltetrahydrofolate deformylase (EC 3.5.1.10). Genes: purU (Tter_0375, D1CEE1)
  (6R)-10-formyltetrahydrofolate + H2O = (6S)-5,6,7,8-tetrahydrofolate + formate + H(+) [RHEA:19833]
